L-serine biosynthesis in [Clostridium] clostridioforme 90A6

Class: Amino-acid biosynthesis. Proteins placed by automatic annotation (unreviewed entries).

Sub-pathway: L-serine from 3-phospho-D-glycerate
Step 1 of 3: phosphoglycerate dehydrogenase (EC 1.1.1.95); 2-oxoglutarate reductase (EC 1.1.1.399). Genes: HMPREF1083_01887 (R0D839)
  (2R)-3-phosphoglycerate + NAD(+) = 3-phosphooxypyruvate + NADH + H(+) [RHEA:12641]
  (R)-2-hydroxyglutarate + NAD(+) = 2-oxoglutarate + NADH + H(+) [RHEA:49612]
Step 2 of 3: phosphoserine transaminase (EC 2.6.1.52). Genes: serC (HMPREF1083_05823, R0C9J6), serC (HMPREF1083_01886, R0CXY4)
  O-phospho-L-serine + 2-oxoglutarate = 3-phosphooxypyruvate + L-glutamate [RHEA:14329]
  4-(phosphooxy)-L-threonine + 2-oxoglutarate = (R)-3-hydroxy-2-oxo-4-phosphooxybutanoate + L-glutamate [RHEA:16573]
